acetate conversion to acetyl-CoA in Roseitalea porphyridii
Subsystem of Roseitalea-porphyridii (paromita98/RECONSTRUCTION-OF-GENOME-SCALE-METABOLIC-MODEL), a genome-scale metabolic model of Roseitalea porphyridii. It holds 3 reactions and 6 genes.

1. Acetate:CoA ligase (AMP-forming) (rxn00175_c0), EC 6.2.1.1
   ATP + CoA + Acetate -> PPi + H+ + AMP + Acetyl-CoA  (cytosol)
   Genes: NZ_CP036532_1_2093481_2091910 or NZ_CP036532_1_2948522_2946663 or NZ_CP036532_1_3202828_3204399 or NZ_CP036532_1_3355159_3353516 or NZ_CP036532_1_3465221_3463275 or NZ_CP036532_1_515787_517742

2. ATP:acetate adenylyltransferase (rxn00226_c0), EC 6.2.1.1
   ATP + Acetate -> PPi + Acetyl adenylate  (cytosol)
   Genes: NZ_CP036532_1_2093481_2091910 or NZ_CP036532_1_2948522_2946663 or NZ_CP036532_1_3202828_3204399 or NZ_CP036532_1_3355159_3353516 or NZ_CP036532_1_3465221_3463275 or NZ_CP036532_1_515787_517742

3. acetyl adenylate:CoA acetyltransferase (rxn00176_c0), EC 6.2.1.1
   CoA + Acetyl adenylate -> H+ + AMP + Acetyl-CoA  (cytosol)
   Genes: NZ_CP036532_1_2093481_2091910 or NZ_CP036532_1_2948522_2946663 or NZ_CP036532_1_3202828_3204399 or NZ_CP036532_1_3355159_3353516 or NZ_CP036532_1_3465221_3463275 or NZ_CP036532_1_515787_517742